Lanosterol biosynthesis in Periophthalmus magnuspinnatus

Class: Terpene metabolism. Proteins placed by automatic annotation (unreviewed entries).

Sub-pathway: lanosterol from farnesyl diphosphate
Step 1 of 3: squalene synthase (EC 2.5.1.21). Genes: ENSPMGG00000017078.1 (A0A3B4AX70)
  2 (2E,6E)-farnesyl diphosphate + NADPH + H(+) = squalene + 2 diphosphate + NADP(+) [RHEA:32295]
  2 (2E,6E)-farnesyl diphosphate + NADH + H(+) = squalene + 2 diphosphate + NAD(+) [RHEA:32299]
  presqualene diphosphate + NADPH + H(+) = squalene + diphosphate + NADP(+) [RHEA:22232]
  presqualene diphosphate + NADH + H(+) = squalene + diphosphate + NAD(+) [RHEA:22228]
  2 (2E,6E)-farnesyl diphosphate = presqualene diphosphate + diphosphate [RHEA:22672]
Step 1 of 3: squalene synthase (EC 2.5.1.21). Genes: ENSPMGG00000017078.1 (A0A3B4AVE2)
  2 (2E,6E)-farnesyl diphosphate + NADPH + H(+) = squalene + 2 diphosphate + NADP(+) [RHEA:32295]
  2 (2E,6E)-farnesyl diphosphate + NADH + H(+) = squalene + 2 diphosphate + NAD(+) [RHEA:32299]
  presqualene diphosphate + NADPH + H(+) = squalene + diphosphate + NADP(+) [RHEA:22232]
  2 (2E,6E)-farnesyl diphosphate = presqualene diphosphate + diphosphate [RHEA:22672]
  presqualene diphosphate + NADH + H(+) = squalene + diphosphate + NAD(+) [RHEA:22228]
Step 2 of 3: squalene monooxygenase (EC 1.14.14.17). Genes: ENSPMGG00000022182.1 (A0A3B4BCK7)
  squalene + reduced [NADPH--hemoprotein reductase] + O2 = (S)-2,3-epoxysqualene + oxidized [NADPH--hemoprotein reductase] + H2O + H(+) [RHEA:25282]
